Novobiocin biosynthesis - Acinetobacter seifertii
KEGG pathway asei00401
Organism: Acinetobacter seifertii (Prokaryotes > Bacteria > other Gammaproteobacteria > Acinetobacter)
Projected from a reference pathway through KEGG orthologs, so not all of it need apply to this organism.
Class: Metabolism > Biosynthesis of other secondary metabolites

[Reactions]
- L-Tyrosine <=> 3-(4-Hydroxyphenyl)pyruvate. L-Tyrosine + 2-Oxoglutarate <=> 3-(4-Hydroxyphenyl)pyruvate + L-Glutamate (R00734, EC 2.6.1.1, 2.6.1.57, 2.6.1.9). Catalysed by aspartate aminotransferase: I8T81_05015, I8T81_15330; histidinol-phosphate aminotransferase: I8T81_15660; aromatic-amino-acid transaminase: I8T81_18370.
- Prephenate => 3-(4-Hydroxyphenyl)pyruvate. Prephenate + NAD+ <=> 3-(4-Hydroxyphenyl)pyruvate + CO2 + NADH + H+ (R01728, EC 1.3.1.12). Catalysed by cyclohexadieny/prephenate dehydrogenase / 3-phosphoshikimate 1-carboxyvinyltransferase: I8T81_06170.
